L-lysine biosynthesis via DAP pathway in Streptomyces azureus

Class: Amino-acid biosynthesis. Proteins placed by automatic annotation (unreviewed entries).

Sub-pathway: (S)-tetrahydrodipicolinate from L-aspartate
Step 1 of 4: aspartate kinase (EC 2.7.2.4). Genes: SAZU_0837 (A0A0K8PDX6)
  L-aspartate + ATP = 4-phospho-L-aspartate + ADP [RHEA:23776]
Step 2 of 4: aspartate-semialdehyde dehydrogenase (EC 1.2.1.11). Genes: asd (SAZU_0836, A0A0K8PDX3), asd (SAZU_4803, A0A0K8PQ28)
  L-aspartate 4-semialdehyde + phosphate + NADP(+) = 4-phospho-L-aspartate + NADPH + H(+) [RHEA:24284]
Step 3 of 4: 4-hydroxy-tetrahydrodipicolinate synthase (EC 4.3.3.7). Genes: dapA (SAZU_1038, A0A0K8PEK6), dapA (SAZU_7449, A0A0K8PXC8)
  L-aspartate 4-semialdehyde + pyruvate = (2S,4S)-4-hydroxy-2,3,4,5-tetrahydrodipicolinate + H2O + H(+) [RHEA:34171]
Step 4 of 4: 4-hydroxy-tetrahydrodipicolinate reductase (EC 1.17.1.8). Genes: dapB (SAZU_1043, A0A0K8PEL1)
  (S)-2,3,4,5-tetrahydrodipicolinate + NADP(+) + H2O = (2S,4S)-4-hydroxy-2,3,4,5-tetrahydrodipicolinate + NADPH + H(+) [RHEA:35331]
  (S)-2,3,4,5-tetrahydrodipicolinate + NAD(+) + H2O = (2S,4S)-4-hydroxy-2,3,4,5-tetrahydrodipicolinate + NADH + H(+) [RHEA:35323]

Sub-pathway: LL-2,6-diaminopimelate from (S)-tetrahydrodipicolinate (succinylase route)
Step 1 of 3: 2,3,4,5-tetrahydropyridine-2,6-dicarboxylate N-succinyltransferase (EC 2.3.1.117). Genes: dapD (SAZU_4620, A0A0K8PPS2)
  (S)-2,3,4,5-tetrahydrodipicolinate + succinyl-CoA + H2O = (S)-2-succinylamino-6-oxoheptanedioate + CoA [RHEA:17325]

Sub-pathway: DL-2,6-diaminopimelate from LL-2,6-diaminopimelate
Step 1 of 1: diaminopimelate epimerase (EC 5.1.1.7). Genes: dapF (SAZU_7751, A0A0K8PYI5)
  (2S,6S)-2,6-diaminopimelate = meso-2,6-diaminopimelate [RHEA:15393]

Sub-pathway: L-lysine from DL-2,6-diaminopimelate
Step 1 of 1: diaminopimelate decarboxylase (EC 4.1.1.20). Genes: lysA (SAZU_2766, A0A0K8PKU4)
  meso-2,6-diaminopimelate + H(+) = L-lysine + CO2 [RHEA:15101]
